Protein translocation > nucleus > nucleocytoplasmic transport > nuclear pore complex (NPC) > inner ring > scaffold nucleoporin (NUP188)
Musa acuminata, MapMan bin assignment (PLAZA 5.0)

Identifier: 23.5.1.1.2.2
Parent bin: Protein translocation > nucleus > nucleocytoplasmic transport > nuclear pore complex (NPC) > inner ring

Genes assigned to this bin (1):
- Ma11_g00940
